Triacylglycerol metabolism in Erythranthe guttata

Organism: Erythranthe guttata. PlantSEED functional roles with their genes and reactions; genes were assigned by protein similarity to curated Arabidopsis enzymes.

Glycerol-3-phosphate acyltransferase (EC 2.3.1.15)
  genes: Migut.N01350.1, Migut.M00495.1, Migut.M00497.1, Migut.E00743.1
  Glycerol-3-phosphate + Acyl-[acyl-carrier protein] <=> ACP + ACYL-SN-GLYCEROL-3P
  Glycerol-3-phosphate + Palmitoyl-CoA <=> CoA + 1-Palmitoylglycerol 3-phosphate
  Glycerol-3-phosphate + strcoa <=> CoA + 1-octadecanoyl-sn-glycerol 3-phosphate
1-acyl-sn-glycerol-3-phosphate acyltransferase (EC 2.3.1.51)
  genes: Migut.N03135.1, Migut.C00795.1, Migut.D00594.1, Migut.J01783.1, Migut.K00071.1, Migut.N00520.1, Migut.C00683.1, Migut.B00266.1, Migut.N00512.1, Migut.C00695.1, Migut.K00321.1, Migut.K01159.1
  Acyl-[acyl-carrier protein] + ACYL-SN-GLYCEROL-3P <=> ACP + L-PHOSPHATIDATE
  Palmitoyl-CoA + 1-Palmitoylglycerol 3-phosphate <=> CoA + dipalmitoyl phosphatidate
Phospholipid:diacylglycerol acyltransferase (EC 2.3.1.158)
  genes: Migut.D00944.1, Migut.I01060.1, Migut.J00954.1, Migut.E01295.1, Migut.A00924.1
  1,2-Diacyl-sn-glycerol + Lecithin <=> 2-Lysophosphatidylcholines + Triacylglycerols
Phosphatidate phosphatase (EC 3.1.3.4)
  genes: Migut.D01600.1, Migut.L00499.1, Migut.L01005.1, Migut.L00674.1, Migut.L01004.1, Migut.E00378.1, Migut.L00675.1, Migut.J01865.1, Migut.J01871.1
  H2O + dipalmitoyl phosphatidate => Phosphate + 1,2-dipalmitoylglycerol
Diacylglycerol O-acyltransferase (EC 2.3.1.20)
  genes: Migut.F00220.1, Migut.F00218.1, Migut.N01179.1, Migut.K01230.1, Migut.F01524.1, Migut.J00573.1, Migut.H01460.1, Migut.K00741.1
  Butyryl-CoA + 1,2-dibutyrin <=> CoA + Tributyrin

Class: Lipids

MetaCyc pathways covered: diacylglycerol and triacylglycerol biosynthesis